Lelliottia_amnigena_S32_bc32__testmultiplegenomes_RAST_fbamodel_SEED_model (TheMEMOLab/SalmonMicrobialGenomeAtlas_SMGA): Pantothenate and CoA biosynthesis
Organism: Lelliottia amnigena
13 reactions and 11 genes.
The model file names no subsystems; reactions are grouped by the subsystem or pathway that their identifiers have in BiGG, VMH, KEGG or MetaCyc, so a group may be only a fragment of its pathway.

1. ATP:pantothenate 4'-phosphotransferase (rxn12510_c0), EC 2.7.1.33
   ATP + PAN => ADP + H+ + 4-phosphopantothenate  (cytosol_0)
   Genes: Lelliottia_amnigena_S32_bc32__testmultiplegenomes.RAST.CDS.2355

2. 4 Phosphopantothenate L cysteine ligase (rxn09177_c0), EC 6.3.2.5
   CTP + L-Cysteine + 4-phosphopantothenate => PPi + CMP + 2 H+ + (R)-4'-Phosphopantothenoyl-L-cysteine  (cytosol_0)
   Genes: Lelliottia_amnigena_S32_bc32__testmultiplegenomes.RAST.CDS.2468

3. N-[(R)-4'-Phosphopantothenoyl]-L-cysteine carboxy-lyase (rxn02341_c0), EC 4.1.1.36
   H+ + (R)-4'-Phosphopantothenoyl-L-cysteine => CO2 + Phosphopantetheine  (cytosol_0)
   Genes: Lelliottia_amnigena_S32_bc32__testmultiplegenomes.RAST.CDS.2468

4. ATP:pantetheine-4'-phosphate adenylyltransferase (rxn02175_c0), EC 2.7.7.3
   ATP + Phosphopantetheine => PPi + Dephospho-CoA  (cytosol_0)
   Genes: Lelliottia_amnigena_S32_bc32__testmultiplegenomes.RAST.CDS.2463

5. ATP:dephospho-CoA 3'-phosphotransferase (rxn00100_c0), EC 2.7.1.24
   ATP + Dephospho-CoA => ADP + CoA + H+  (cytosol_0)
   Genes: Lelliottia_amnigena_S32_bc32__testmultiplegenomes.RAST.CDS.1752

6. 4 Phosphopantothenate L cysteine ligase (rxn12512_c0), EC 6.3.2.5, 6.3.2.51
   ATP + L-Cysteine + 4-phosphopantothenate => PPi + AMP + 2 H+ + (R)-4'-Phosphopantothenoyl-L-cysteine  (cytosol_0)
   Genes: Lelliottia_amnigena_S32_bc32__testmultiplegenomes.RAST.CDS.2468

7. Pantoate NADP plus 2 oxidoreductase (rxn01790_c0), EC 1.1.1.169
   NADP + Pantoate <=> NADPH + H+ + 2-Dehydropantoate  (cytosol_0)
   Genes: Lelliottia_amnigena_S32_bc32__testmultiplegenomes.RAST.CDS.1498 or Lelliottia_amnigena_S32_bc32__testmultiplegenomes.RAST.CDS.5264

8. 5 10 Methylenetetrahydrofolate 3 methyl 2 oxobutanoate hydroxymethyltransferase (rxn00912_c0), EC 2.1.2.11
   H2O + 3-Methyl-2-oxobutanoate + 5-10-Methylenetetrahydrofolate <=> Tetrahydrofolate + 2-Dehydropantoate  (cytosol_0)
   Genes: Lelliottia_amnigena_S32_bc32__testmultiplegenomes.RAST.CDS.1709

9. ATP:pantothenate 4'-phosphotransferase (rxn02128_c0), EC 2.7.1.33, 2.7.1.34
   ATP + Pantetheine => ADP + H+ + Phosphopantetheine  (cytosol_0)
   Genes: Lelliottia_amnigena_S32_bc32__testmultiplegenomes.RAST.CDS.2355

10. 2,3-Dihydroxy-3-methylbutanoate:NADP+ oxidoreductase (isomerizing) (rxn02186_c0), EC 1.1.1.86
   NADPH + H+ + ALCTT <=> NADP + 2,3-Dihydroxy-isovalerate  (cytosol_0)
   Genes: Lelliottia_amnigena_S32_bc32__testmultiplegenomes.RAST.CDS.2824

11. 2,3-Dihydroxy-3-methylbutanoate hydro-lyase (rxn00898_c0), EC 4.2.1.9
   2,3-Dihydroxy-isovalerate => H2O + 3-Methyl-2-oxobutanoate  (cytosol_0)
   Genes: Lelliottia_amnigena_S32_bc32__testmultiplegenomes.RAST.CDS.2821

12. [Acyl-carrier-protein] 4'-pantetheine-phosphohydrolase (rxn06022_c0), EC 3.1.4.14
   H2O + ACP => 2 H+ + Phosphopantetheine + apo-ACP  (cytosol_0)
   Genes: Lelliottia_amnigena_S32_bc32__testmultiplegenomes.RAST.CDS.1522

13. CoA:apo-[acyl-carrier-protein] pantetheinephosphotransferase (rxn06023_c0), EC 2.7.8.-, 2.7.8.7
   CoA + apo-ACP <=> Adenosine 3-5-bisphosphate + ACP  (cytosol_0)
   Genes: Lelliottia_amnigena_S32_bc32__testmultiplegenomes.RAST.CDS.4229